A KEGG organism pathway
Organism: Phyllostomus discolor (pale spear-nosed bat) (Eukaryotes > Animals > Mammals > Chiroptera)
Derived from the reference map by orthology, which does not show that the pathway is active here.

Interactions and regulation (reference wiring, genes placed by orthology)
* MDM2 inhibits TP53.
* CREBBP/EP300 inhibits TP53.
* PSMC1 inhibits RB1.

Genes
* PKM (114491643): pyruvate kinase PKM isoform X1 [K00873; EC 2.7.1.40]
* PIK3CA (114490993): LOW QUALITY PROTEIN: phosphatidylinositol 4,5-bisphosphate 3-kinase catalytic subunit alpha isoform [K00922; EC 2.7.1.153]
* PIK3CD (114497407): phosphatidylinositol 4,5-bisphosphate 3-kinase catalytic subunit delta isoform isoform X1 [K00922; EC 2.7.1.153]
* PIK3CB (114501452): phosphatidylinositol 4,5-bisphosphate 3-kinase catalytic subunit beta isoform isoform X1 [K00922; EC 2.7.1.153]
* CDK1 (114497809): cyclin-dependent kinase 1 [K02087; EC 2.7.11.22, 2.7.11.23]
* CDK4 (114512697): cyclin-dependent kinase 4 [K02089; EC 2.7.11.22]
* CDK6 (114507954): cyclin-dependent kinase 6 [K02091; EC 2.7.11.22]
* ATP6V0D1 (114488155): V-type H+-transporting ATPase subunit d [K02146]
* ATP6V0D2 (114502034): V-type H+-transporting ATPase subunit d [K02146]
* BAD (114499526): bcl2-associated agonist of cell death isoform X2 [K02158]
* BAX (114510992): apoptosis regulator BAX isoform X1 [K02159]
* CASP3 (114508735): caspase-3 [K02187; EC 3.4.22.56]
* CDK2 (114513129): cyclin-dependent kinase 2 isoform X1 [K02206; EC 2.7.11.22]
* CHEK1 (114509510): serine/threonine-protein kinase Chk1 isoform X1 [K02216; EC 2.7.11.1]
* POLB (114508909): DNA polymerase beta isoform X1 [K02330; EC 2.7.7.7, 4.2.99.-]
* NFKB1 (114492465): nuclear factor NF-kappa-B p105 subunit isoform X3 [K02580]
* PIK3R3 (114496100): phosphatidylinositol 3-kinase regulatory subunit gamma isoform X1 [K02649]
* PIK3R1 (114501063): phosphatidylinositol 3-kinase regulatory subunit alpha isoform X1 [K02649]
* PIK3R2 (114502559): phosphatidylinositol 3-kinase regulatory subunit beta [K02649]
* HRAS (114499504): GTPase HRas isoform X2 [K02833]
* PSMC1 (114491789): 26S proteasome regulatory subunit T2 [K03062]
* TBP (114490099): TATA-box-binding protein [K03120]
* TBPL2 (114492168): TATA box-binding protein-like 2 [K03120]
* TBPL1 (114494396): TATA box-binding protein-like 1 [K03120]
* GTF2A1 (114491545): transcription initiation factor TFIIA large subunit [K03122]
* GTF2A1L (114499252): transcription initiation factor TFIIA large subunit [K03122]
* GTF2A2 (114491864): transcription initiation factor TFIIA small subunit [K03123]
* GTF2B (114497301): transcription initiation factor TFIIB [K03124]
* GTF2E1 (114490801): transcription initiation factor TFIIE subunit alpha [K03136]
* GTF2E2 (114508878): transcription initiation factor TFIIE subunit beta [K03137]
* GTF2H1 (114498441): transcription initiation factor TFIIH subunit 1 [K03141]
* 114507636: transcription initiation factor TFIIH subunit 2 [K03142]
* GTF2H3 (114509256): transcription initiation factor TFIIH subunit 3 [K03143]
* GTF2H4 (114494179): transcription initiation factor TFIIH subunit 4 [K03144]
* LTBR (114512809): tumor necrosis factor receptor superfamily member 3 isoform X2 [K03159]
* TRADD (114488446): tumor necrosis factor receptor type 1-associated DEATH domain protein isoform X1 [K03171]
* TRAF1 (114507728): TNF receptor-associated factor 1 [K03172]
* TRAF2 (114504307): TNF receptor-associated factor 2 [K03173; EC 2.3.2.27]
* TRAF3 (114492329): TNF receptor-associated factor 3 isoform X1 [K03174]
* CDC20 (114497762): cell division cycle protein 20 homolog [K03363]
* SKP2 (114497743): S-phase kinase-associated protein 2 [K03875]
* C3 (114502979): complement C3 [K03990]
* CCR3 (114501959): C-C chemokine receptor type 3 [K04178]
* CCR4 (114501943): C-C chemokine receptor type 4 [K04179]
* 114501604: C-C chemokine receptor type 5 [K04180]
* CCR8 (114502131): C-C chemokine receptor type 8 [K04183]
* PRKACB (114496184): cAMP-dependent protein kinase catalytic subunit beta isoform X1 [K04345; EC 2.7.11.11]
* PRKACA (114502442): cAMP-dependent protein kinase catalytic subunit alpha isoform X1 [K04345; EC 2.7.11.11]
* GRB2 (114503433): growth factor receptor-bound protein 2 [K04364]
* MAPK3 (114496946): mitogen-activated protein kinase 3 [K04371; EC 2.7.11.24]
* MAPK1 (114510156): mitogen-activated protein kinase 1 [K04371; EC 2.7.11.24]
* ATF4 (114512782): cyclic AMP-dependent transcription factor ATF-4 [K04374]
* SRF (114493927): serum response factor [K04378]
* RAC1 (114509515): ras-related C3 botulinum toxin substrate 1 isoform X1 [K04392]
* CDC42 (114496144): cell division control protein 42 homolog isoform X1 [K04393]
* 114507316: LOW QUALITY PROTEIN: cell division control protein 42 homolog [K04393]
* CASP8 (114494575): caspase-8 isoform X1 [K04398; EC 3.4.22.61]
* MAPKAPK2 (114511988): MAP kinase-activated protein kinase 2 isoform X1 [K04443; EC 2.7.11.1]
* JUN (114496428): transcription factor AP-1 [K04448]
* ATF2 (114495679): cyclic AMP-dependent transcription factor ATF-2 isoform X1 [K04450]
* TP53 (114515376): cellular tumor antigen p53 isoform X1 [K04451]
* NFKB2 (114496439): nuclear factor NF-kappa-B p100 subunit isoform X4 [K04469]
* CREBBP (114495032): CREB-binding protein [K04498; EC 2.3.1.48]
* EP300 (114512901): histone acetyltransferase p300 [K04498; EC 2.3.1.48]
* CCND1 (114500683): G1/S-specific cyclin-D1 [K04503]
* RHOA (114501483): transforming protein RhoA [K04513]
* 114502952: transforming protein RhoA-like [K04513]
* RBL1 (114506389): retinoblastoma-like protein 1 isoform X1 [K04681]
* CDKN2B (114506849): cyclin-dependent kinase 4 inhibitor B [K04685]
* STAT3 (114502756): signal transducer and activator of transcription 3 isoform X1 [K04692]
* IRF9 (114492081): LOW QUALITY PROTEIN: interferon regulatory factor 9 [K04693]
* NFKBIA (114492937): NF-kappa-B inhibitor alpha [K04734]
* RELA (114499888): transcription factor p65 [K04735]
* IL6ST (114502072): interleukin-6 receptor subunit beta [K05060]
* IRF3 (114511489): interferon regulatory factor 3 [K05411]
* ACTN1 (114491633): alpha-actinin-1 isoform X3 [K05699]
* ACTN4 (114511667): alpha-actinin-4 isoform X5 [K05699]
* SRC (114506489): proto-oncogene tyrosine-protein kinase Src isoform X1 [K05704; EC 2.7.10.2]
* PXN (114509620): paxillin isoform X1 [K05760]
* GSN (114493959): gelsolin isoform X1 [K05768]
* SCIN (114508164): adseverin [K05768]
* LYN (114514669): tyrosine-protein kinase Lyn isoform X1 [K05854; EC 2.7.10.2]
* SYK (114512580): tyrosine-protein kinase SYK isoform X1 [K05855; EC 2.7.10.2]
* CREB1 (114495167): cyclic AMP-responsive element-binding protein 1 isoform X1 [K05870]
* RBPJ (114491647): recombining binding protein suppressor of hairless isoform X2 [K06053]
* RBPJL (114506762): recombining binding protein suppressor of hairless-like protein [K06053]
* KAT2B (114501510): histone acetyltransferase KAT2B isoform X1 [K06062; EC 2.3.1.48]
* KAT2A (114503081): histone acetyltransferase KAT2A isoform X1 [K06062; EC 2.3.1.48]
* SNW1 (114491680): SNW domain-containing protein 1 [K06063]
* HDAC2 (114494251): histone deacetylase 2 [K06067; EC 3.5.1.98]
* HDAC1 (114496397): LOW QUALITY PROTEIN: histone deacetylase 1 [K06067; EC 3.5.1.98]
* RB1 (114508470): LOW QUALITY PROTEIN: retinoblastoma-associated protein [K06618]
* CDKN1B (114512889): cyclin-dependent kinase inhibitor 1B [K06624]
* CDKN1A (114494317): cyclin-dependent kinase inhibitor 1 [K06625]
* CCNE1 (114490138): G1/S-specific cyclin-E1 isoform X1 [K06626]
* CCNE2 (114514877): G1/S-specific cyclin-E2 isoform X1 [K06626]
* CCNA2 (114502550): cyclin-A2 isoform X2 [K06627]
* CCNA1 (114508811): cyclin-A1 [K06627]
* YWHAE (114502329): 14-3-3 protein epsilon isoform X1 [K06630]
* MDM2 (114513642): E3 ubiquitin-protein ligase Mdm2 isoform X1 [K06643; EC 2.3.2.27]
* MAD1L1 (114509467): mitotic spindle assembly checkpoint protein MAD1 [K06679]
* 114489982: class I histocompatibility antigen, Gogo-B*0101 alpha chain-like isoform X1 [K06751]
* 114490215: patr class I histocompatibility antigen, A-126 alpha chain-like isoform X1 [K06751]
* 114493833: patr class I histocompatibility antigen, A-126 alpha chain-like isoform X1 [K06751]
* 114493857: patr class I histocompatibility antigen, A-2 alpha chain-like isoform X2 [K06751]
* 114493871: patr class I histocompatibility antigen, A-126 alpha chain-like [K06751]
* 114493931: patr class I histocompatibility antigen, A-126 alpha chain-like isoform X1 [K06751]
* 114493932: patr class I histocompatibility antigen, A-126 alpha chain-like isoform X1 [K06751]
* 114494996: class I histocompatibility antigen, Gogo-OKO alpha chain-like isoform X2 [K06751]
* 114509744: BOLA class I histocompatibility antigen, alpha chain BL3-7-like [K06751]
* 114510722: class I histocompatibility antigen, Gogo-B*0102 alpha chain-like [K06751]
* 114510724: class I histocompatibility antigen, Gogo-C*0202 alpha chain-like [K06751]
* 114510729: HLA class I histocompatibility antigen, alpha chain F-like isoform X2 [K06751]
* 114510738: popy class I histocompatibility antigen, alpha chain E-like [K06751]
* 114510739: patr class I histocompatibility antigen, A-2 alpha chain-like [K06751]
* 114510746: patr class I histocompatibility antigen, A-2 alpha chain-like isoform X2 [K06751]
* 114510749: patr class I histocompatibility antigen, A-2 alpha chain-like [K06751]
* 114510755: patr class I histocompatibility antigen, A-2 alpha chain-like [K06751]
* 114510758: patr class I histocompatibility antigen, A-2 alpha chain-like [K06751]
* 114510761: LOW QUALITY PROTEIN: class I histocompatibility antigen, Gogo-B*0201 alpha chain-like [K06751]
* 114510764: patr class I histocompatibility antigen, A-2 alpha chain-like [K06751]
* 114510766: HLA class I histocompatibility antigen, alpha chain F-like [K06751]
* 114510783: patr class I histocompatibility antigen, A-126 alpha chain-like [K06751]
* 114510788: patr class I histocompatibility antigen, A-2 alpha chain-like [K06751]
* 114510832: patr class I histocompatibility antigen, A-126 alpha chain-like [K06751]
* 114510833: patr class I histocompatibility antigen, A-2 alpha chain-like [K06751]
* 114510835: patr class I histocompatibility antigen, A-126 alpha chain-like isoform X2 [K06751]
* 114510837: HLA class I histocompatibility antigen, alpha chain G-like [K06751]
* 114510838: HLA class I histocompatibility antigen, alpha chain G-like [K06751]
* 114510840: patr class I histocompatibility antigen, A-2 alpha chain-like isoform X2 [K06751]
* 114510842: patr class I histocompatibility antigen, A-2 alpha chain-like [K06751]
* 114510843: LOW QUALITY PROTEIN: patr class I histocompatibility antigen, alpha chain E-like [K06751]
* 114510844: patr class I histocompatibility antigen, A-2 alpha chain-like [K06751]
* 114510850: patr class I histocompatibility antigen, A-2 alpha chain-like isoform X1 [K06751]
* 114510923: patr class I histocompatibility antigen, alpha chain E-like isoform X1 [K06751]
* 114510968: patr class I histocompatibility antigen, A-2 alpha chain-like [K06751]
* IKBKG (114504586): NF-kappa-B essential modulator isoform X1 [K07210]
* KRAS (114512682): GTPase KRas isoform X1 [K07827]
* NRAS (114489186): GTPase NRas [K07828]
* RASA2 (114501324): LOW QUALITY PROTEIN: ras GTPase-activating protein 2 [K08053]
* HPN (114511573): serine protease hepsin isoform X1 [K08665; EC 3.4.21.106]
* CREB5 (114508223): cyclic AMP-responsive element-binding protein 5 isoform X2 [K09047]
* CREB3L4 (114488748): cyclic AMP-responsive element-binding protein 3-like protein 4 [K09048]
* CREB3L1 (114499717): cyclic AMP-responsive element-binding protein 3-like protein 1 isoform X2 [K09048]
* CREB3L3 (114503508): cyclic AMP-responsive element-binding protein 3-like protein 3 isoform X1 [K09048]
* CREB3L2 (114508155): cyclic AMP-responsive element-binding protein 3-like protein 2 isoform X1 [K09048]
* CREB3 (114509629): cyclic AMP-responsive element-binding protein 3 isoform X3 [K09048]
* ATF6B (114495166): cyclic AMP-dependent transcription factor ATF-6 beta isoform X2 [K09049]
* REL (114500885): proto-oncogene c-Rel isoform X1 [K09254]
* IRF7 (114499187): interferon regulatory factor 7 [K09447]
* DNAJA3 (114496276): DnaJ homolog subfamily A member 3 [K09504]
* TRAF5 (114511917): TNF receptor-associated factor 5 isoform X2 [K09849]
* PMAIP1 (114507019): phorbol-12-myristate-13-acetate-induced protein 1 [K10131]
* CCND2 (114514087): G1/S-specific cyclin-D2 [K10151]
* CCND3 (114494075): G1/S-specific cyclin-D3 isoform X1 [K10152]
* UBE3A (114489794): ubiquitin-protein ligase E3A [K10587; EC 2.3.2.26]
* DDB1 (114500273): DNA damage-binding protein 1 [K10610]
* UBR4 (114496445): E3 ubiquitin-protein ligase UBR4 isoform X4 [K10691; EC 2.3.2.27]
* JAK1 (114498103): tyrosine-protein kinase JAK1 [K11217; EC 2.7.10.2]
* JAK3 (114503157): tyrosine-protein kinase JAK3 isoform X1 [K11218; EC 2.7.10.2]
* 114503056: signal transducer and activator of transcription 5A isoform X1 [K11223]
* STAT5B (114502991): signal transducer and activator of transcription 5B isoform X1 [K11224]
* 114488868: histone H2B type 2-E [K11252]
* 114489250: histone H2B type 2-F [K11252]
* 114489253: histone H2B type 2-E [K11252]
* 114489254: histone H2B type 2-E [K11252]
* 114489374: LOW QUALITY PROTEIN: histone H2B type 1-C/E/F/G/I-like [K11252]
* 114489386: histone H2B type 1-C/E/F/G/I [K11252]
* 114489392: histone H2B type 1-C/E/F/G/I [K11252]
* 114489394: histone H2B type 1-C/E/F/G/I [K11252]
* 114489395: histone H2B type 1-K-like [K11252]
* 114489396: histone H2B type 1-C/E/F/G/I [K11252]
* 114489397: histone H2B type 1-M [K11252]
* 114489398: histone H2B type 1-B-like [K11252]
* 114489405: histone H2B type 1-A [K11252]
* 114489406: histone H2B type 1-A-like [K11252]
* 114489411: histone H2B type 1-C/E/F/G/I [K11252]
* 114489534: histone H2B type 1-K [K11252]
* 114489535: histone H2B type 1-K-like isoform X2 [K11252]
* 114489536: histone H2B type 1-C/E/F/G/I [K11252]
* 114489537: histone H2B type 1-K [K11252]
* 114489538: histone H2B type 1-K [K11252]
* 114489539: histone H2B type 1-K [K11252]
* 114494261: histone H2B subacrosomal variant-like [K11252]
* 114507486: histone H2B type 2-E1 [K11252]
* HDAC3 (114509630): histone deacetylase 3 [K11404; EC 3.5.1.98]
* HDAC8 (114505325): histone deacetylase 8 isoform X1 [K11405; EC 3.5.1.98]
* HDAC4 (114494101): histone deacetylase 4 isoform X1 [K11406; EC 3.5.1.98]
* HDAC5 (114503170): histone deacetylase 5 isoform X1 [K11406; EC 3.5.1.98]
* HDAC6 (114504629): histone deacetylase 6 isoform X1 [K11407; EC 3.5.1.98]
* HDAC7 (114512869): histone deacetylase 7 isoform X1 [K11408; EC 3.5.1.98]
* HDAC9 (114507536): histone deacetylase 9 isoform X2 [K11409; EC 3.5.1.98]
* HDAC11 (114490907): histone deacetylase 11 isoform X1 [K11418; EC 3.5.1.98]
* 114489890: ATP-dependent RNA helicase DDX3X-like [K11594; EC 5.6.2.7]
* DDX3X (114504628): ATP-dependent RNA helicase DDX3X isoform X1 [K11594; EC 5.6.2.7]
* CHD4 (114512672): chromodomain-helicase-DNA-binding protein 4 isoform X4 [K11643; EC 5.6.2.-]
* USP7 (114491290): ubiquitin carboxyl-terminal hydrolase 7 isoform X1 [K11838; EC 3.4.19.12]
* 114502037: ubiquitin carboxyl-terminal hydrolase 7-like [K11838; EC 3.4.19.12]
* DLG1 (114490980): disks large homolog 1 isoform X1 [K12076]
* EGR2 (114498083): E3 SUMO-protein ligase EGR2 isoform X1 [K12496]
* EGR3 (114504264): early growth response protein 3 isoform X1 [K12497]
* HNRNPK (114492565): heterogeneous nuclear ribonucleoprotein K [K12886]
* BAK1 (114494928): LOW QUALITY PROTEIN: bcl-2 homologous antagonist/killer [K14021]
* VDAC3 (114508533): voltage-dependent anion-selective channel protein 3 isoform X1 [K15041]
* VAC14 (114488169): vacuole morphology and inheritance protein 14 [K15305]
* RANBP1 (114509240): Ran-binding protein 1 [K15306]
* SP100 (114494150): nuclear autoantigen Sp-100 [K15413]
* SND1 (114507540): staphylococcal nuclease domain-containing protein 1 [K15979]
* MRPS18B (114494453): small subunit ribosomal protein S18b, mitochondrial [K16174]
* SCRIB (114514456): protein scribble homolog isoform X1 [K16175]
* EIF2AK2 (114500200): interferon-induced, double-stranded RNA-activated protein kinase [K16195; EC 2.7.11.1]
* YWHAQ (114499297): 14-3-3 protein theta [K16197]
* YWHAB (114506321): 14-3-3 protein beta/alpha [K16197]
* YWHAZ (114514896): 14-3-3 protein zeta/delta [K16197]
* YWHAG (114491537): 14-3-3 protein gamma [K16198]
* YWHAH (114509226): 14-3-3 protein eta [K16198]
* RBL2 (114488173): retinoblastoma-like protein 2 [K16332]
* HDAC10 (114513285): polyamine deacetylase HDAC10 isoform X1 [K18671; EC 3.5.1.98]

Name of this pathway: Viral carcinogenesis - Phyllostomus discolor (pale spear-nosed bat)
KEGG pathway pdic05203
Class: Human Diseases > Cancer: overview
